One subsystem of 76258.3 (emmamglass/ProbioticsAndWomensHealth), a genome-scale metabolic model of Vibrio rumoiensis: 9 reactions and 14 genes.
The model file names no subsystems; reactions are grouped by the subsystem or pathway that their identifiers have in BiGG, VMH, KEGG or MetaCyc, so a group may be only a fragment of its pathway.
Identifiers like slk:SLUN_20660 are KEGG genes, often of other species, which seem to stand in for this genome's matching genes.

reaction | equation | compartment | EC | gene rule | PMID
Digalactosyl-diacylglycerol galactohydrolase | 2,3-Di-O-acyl-1-O-(6-O-alpha-D-galactosyl-beta-D-galactosyl)-D- glycerol + H2O ⇌ MGDG + alpha-D-Galactose | cytosol | 3.2.1.22 | slk:SLUN_20660 | -
Phosphatidylglycerol:Membrane-Derived-Oligosaccharide-D-Glucose Glycerophosphotransferase | Diglucosyl-diacylglycerol + Phosphatidylglycerol ⇌ Glycerophosphoglycoglycerolipid + 1,2-Diacyl-sn-glycerol | cytosol | 2.7.8.20 | bsed:DN745_03550 or paee:R70331_29765 or acel:acsn021_40360 | -
ATP:1,2-diacylglycerol 3-phosphotransferase | ATP + 1,2-Diacyl-sn-glycerol ⇌ ADP + H+ + 1,2-diacyl-sn-glycerol 3-phosphate | cytosol | 2.7.1.107 | cov:EKO29_20135 or apr:Apre_0330 or spol:FH971_01100 | -
Diacylglycerol Acylhydrolase | H2O + 1,2-Diacyl-sn-glycerol ⇌ Carboxylic acid + H+ + Glyceride | cytosol | 3.1.1.3, 3.1.1.79 | gag:Glaag_3136 | -
Monoacylglycerol Acylhydrolase | Glyceride + H2O ⇌ Carboxylic acid + H+ + Glycerol | cytosol | 3.1.1.23, 3.1.1.79 | sok:D0B54_21455 or prn:BW723_07445 | -
Glycerol:Nad+ 2-Oxidoreductase | Glycerol + NAD ⇌ NADH + H+ + Glycerone | cytosol | 1.1.1.6 | vex:VEA_001639 | -
ATP:glycerol 3-phosphotransferase | ATP + Glycerol ⇌ ADP + H+ + Glycerol-3-phosphate | cytosol | 2.7.1.30 | pgb:H744_2c0507 | -
D-Glyceraldehyde:Nad+ Oxidoreductase | H2O + NAD + D-Glyceraldehyde → NADH + 2 H+ + Glycerate | cytosol | 1.2.1.3 | sld:T261_0279 or bxe:Bxe_A0172 | -
Triacylglycerol acylhydrolase | Triglyceride + H2O ⇌ 1,2-Diacyl-sn-glycerol + H+ + Fatty acid | cytosol | 3.1.1.3 | gag:Glaag_3136 | -

Genes: vex:VEA_001639, sok:D0B54_21455, prn:BW723_07445, slk:SLUN_20660, pgb:H744_2c0507, bsed:DN745_03550, paee:R70331_29765, acel:acsn021_40360, cov:EKO29_20135, apr:Apre_0330, spol:FH971_01100, sld:T261_0279, bxe:Bxe_A0172, gag:Glaag_3136

Subsystem: Glycerolipid metabolism